Pyrimidine metabolism - Ligilactobacillus animalis
KEGG pathway lani00240
Organism: Ligilactobacillus animalis (Prokaryotes > Bacteria > Bacilli > Ligilactobacillus)
The steps and any description are KEGG's general ones. This genome's genes are matched to them by orthology.
Only part of this genome's gene assignments is listed here.
Class: Metabolism > Nucleotide metabolism

Reactions:
L-Glutamine => Carbamoyl phosphate. 2 ATP + L-Glutamine + HCO3- + H2O <=> 2 ADP + Orthophosphate + L-Glutamate + Carbamoyl phosphate (R00575, EC 6.3.5.5). Catalysed by carbamoyl-phosphate synthase large subunit: carB (FAX13_05185); carbamoyl-phosphate synthase small subunit: carA (FAX13_05190).
N-Carbamoyl-L-aspartate <=> (S)-Dihydroorotate. (S)-Dihydroorotate + H2O <=> N-Carbamoyl-L-aspartate (R01993, EC 3.5.2.3). Catalysed by dihydroorotase: FAX13_05195.
(S)-Dihydroorotate <=> Orotate. (S)-Dihydroorotate + NAD+ <=> Orotate + H+ + NADH (R01869, EC 1.3.1.14). Catalysed by dihydroorotate dehydrogenase (NAD+) catalytic subunit: FAX13_05180.
Orotidine 5'-phosphate => UMP. Orotidine 5'-phosphate <=> UMP + CO2 (R00965, EC 4.1.1.23). Catalysed by orotidine-5'-phosphate decarboxylase: pyrF (FAX13_05175).
UDP => dUDP. dUDP + Thioredoxin disulfide + H2O <=> Thioredoxin + UDP (R02018, EC 1.17.4.1). Catalysed by ribonucleoside-diphosphate reductase alpha chain: nrdE (FAX13_02145); ribonucleoside-diphosphate reductase beta chain: nrdF (FAX13_02140).
dUMP => dTMP. dUMP + 5,10-Methylenetetrahydrofolate <=> Dihydrofolate + dTMP (R02101, EC 2.1.1.45). Catalysed by thymidylate synthase: FAX13_04950.
UMP <=> UDP. ATP + UMP <=> ADP + UDP (R00158, EC 2.7.4.22). Catalysed by uridylate kinase: FAX13_06165.
Uracil => UMP. UMP + Diphosphate <=> Uracil + 5-Phospho-alpha-D-ribose 1-diphosphate (R00966, EC 2.4.2.9). Catalysed by pyrimidine operon attenuation protein / uracil phosphoribosyltransferase: pyrR (FAX13_05210).
Uridine => UMP. ATP + Uridine <=> ADP + UMP (R00964, EC 2.7.1.48). Catalysed by uridine kinase: FAX13_04640.
Uridine => UMP. UTP + Uridine <=> UDP + UMP (R00967). Catalysed by uridine kinase: FAX13_04640.
Uridine => UMP. GTP + Uridine <=> GDP + UMP (R00968, EC 2.7.1.48). Catalysed by uridine kinase: FAX13_04640.
Uridine => UMP. ITP + Uridine <=> IDP + UMP (R00970). Catalysed by uridine kinase: FAX13_04640.
Uridine => Uracil. Uridine + H2O <=> Uracil + D-Ribose (R01080, EC 3.2.2.3, 3.2.2.8). Catalysed by pyrimidine-specific ribonucleoside hydrolase: rihA (FAX13_09495).
Uridine => UMP. dGTP + Uridine <=> dGDP + UMP (R01880). Catalysed by uridine kinase: FAX13_04640.
Uridine => UMP. dTTP + Uridine <=> dTDP + UMP (R02097). Catalysed by uridine kinase: FAX13_04640.
Uridine => UMP. dCTP + Uridine <=> dCDP + UMP (R02327). Catalysed by uridine kinase: FAX13_04640.
Uridine => UMP. dUTP + Uridine <=> dUDP + UMP (R02332). Catalysed by uridine kinase: FAX13_04640.
Deoxyuridine => dUMP. ATP + Deoxyuridine <=> ADP + dUMP (R02099, EC 2.7.1.21). Catalysed by thymidine kinase: FAX13_03445.
Thymidine => dTMP. ATP + Thymidine <=> ADP + dTMP (R01567, EC 2.7.1.21). Catalysed by thymidine kinase: FAX13_03445.
UTP => dUTP. UTP + Formate <=> dUTP + CO2 + H2O (R11635, EC 1.1.98.6). Catalysed by ribonucleoside-triphosphate reductase (formate): nrdD (FAX13_06750).
Cytidine => CMP. ATP + Cytidine <=> ADP + CMP (R00513, EC 2.7.1.48). Catalysed by uridine kinase: FAX13_04640.
Cytidine => CMP. UTP + Cytidine <=> UDP + CMP (R00516). Catalysed by uridine kinase: FAX13_04640.
CDP => dCDP. dCDP + Thioredoxin disulfide + H2O <=> Thioredoxin + CDP (R02024, EC 1.17.4.1). Catalysed by ribonucleoside-diphosphate reductase alpha chain: nrdE; ribonucleoside-diphosphate reductase beta chain: nrdF.
Cytidine => CMP. GTP + Cytidine <=> GDP + CMP (R00517, EC 2.7.1.48). Catalysed by uridine kinase: FAX13_04640.
Cytidine => CMP. dATP + Cytidine <=> dADP + CMP (R01548). Catalysed by uridine kinase: FAX13_04640.
Cytidine => CMP. dGTP + Cytidine <=> dGDP + CMP (R02091). Catalysed by uridine kinase: FAX13_04640.
Cytidine => Cytosine. Cytidine + H2O <=> Cytosine + D-Ribose (R02137, EC 3.2.2.8). Catalysed by pyrimidine-specific ribonucleoside hydrolase: rihA.
Cytidine => CMP. dCTP + Cytidine <=> dCDP + CMP (R02371). Catalysed by uridine kinase: FAX13_04640.
Cytidine => CMP. dUTP + Cytidine <=> dUDP + CMP (R02372). Catalysed by uridine kinase: FAX13_04640.
CTP => dCTP. CTP + Formate <=> dCTP + CO2 + H2O (R11636, EC 1.1.98.6). Catalysed by ribonucleoside-triphosphate reductase (formate): nrdD.

Modules complete in this genome:
Pyrimidine deoxyribonucleotide biosynthesis, UDP => dTTP (M00938)
